Organism: Salinisphaera hydrothermalis C41B8. Proteins placed by automatic annotation (unreviewed entries).

Sub-pathway: (R)-pantoate from 3-methyl-2-oxobutanoate
Step 1 of 2: 3-methyl-2-oxobutanoate hydroxymethyltransferase (EC 2.1.2.11). Genes: panB (C41B8_08815, A0A084ILU0)
  (6R)-5,10-methylene-5,6,7,8-tetrahydrofolate + 3-methyl-2-oxobutanoate + H2O = 2-dehydropantoate + (6S)-5,6,7,8-tetrahydrofolate [RHEA:11824]
Step 2 of 2: 2-dehydropantoate 2-reductase (EC 1.1.1.169). Genes: C41B8_09716 (A0A084IL84), C41B8_06862 (A0A084IMR1), C41B8_06142 (A0A084IN58)
  (R)-pantoate + NADP(+) = 2-dehydropantoate + NADPH + H(+) [RHEA:16233]

Sub-pathway: (R)-pantothenate from (R)-pantoate and beta-alanine
Step 1 of 1: pantoate--beta-alanine ligase (AMP-forming) (EC 6.3.2.1). Genes: panC (C41B8_08820, A0A084ILU1)
  (R)-pantoate + beta-alanine + ATP = (R)-pantothenate + AMP + diphosphate + H(+) [RHEA:10912]

Pathway: (R)-pantothenate biosynthesis (cofactor biosynthesis) in Salinisphaera hydrothermalis C41B8.
